EMBL GEMs Shewanella mangrovi YQH10: Fatty Acid Metabolism
Organism: Shewanella mangrovi YQH10
6 reactions and 5 genes.
The model file names no subsystems; reactions are grouped by the subsystem or pathway that their identifiers have in BiGG, VMH, KEGG or MetaCyc, so a group may be only a fragment of its pathway.

1. Palmitoyl CoA desaturase  n C160CoA   n C161CoA (DESAT16), EC 1.14.19.1
   H+ + NADPH + O2 + Palmitoyl-CoA (n-C16:0CoA) -> 2 H2O + Hexadecenoyl-CoA (n-C16:1CoA) + NADP+  (cytosol)
   Genes: WP_037444385.1

2. Stearoyl CoA desaturase  n C180CoA   n C181CoA (DESAT18), EC 1.14.19.1
   H+ + NADPH + O2 + Stearoyl-CoA (n-C18:0CoA) -> 2 H2O + NADP+ + Octadecenoyl-CoA (n-C18:1CoA)  (cytosol)
   Genes: WP_037444385.1

3. Fatty acid oxidation (tetradecanoate) (FAO1)
   ATP + 7 CoA + 6 FAD + 6 H2O + 6 NAD+ + Tetradecanoate (n-C14:0) -> 7 Acetyl-CoA + AMP + 6 FADH2 + 6 H+ + 6 NADH + Diphosphate  (cytosol)
   Genes: WP_037439862.1 and WP_037442908.1 and WP_037445552.1 and WP_037445553.1

4. Fatty acid oxidation (n-C16:0) (FAO2)
   ATP + 8 CoA + 7 FAD + 7 H2O + Hexadecanoate (n-C16:0) + 7 NAD+ -> 8 Acetyl-CoA + AMP + 7 FADH2 + 7 H+ + 7 NADH + Diphosphate  (cytosol)
   Genes: WP_037439862.1 and WP_037442908.1 and WP_037445552.1 and WP_037445553.1

5. Fatty acid oxidation (octadecanoate) (FAO3)
   ATP + 9 CoA + 8 FAD + 8 H2O + 8 NAD+ + Octadecanoate (n-C18:0) -> 9 Acetyl-CoA + AMP + 8 FADH2 + 8 H+ + 8 NADH + Diphosphate  (cytosol)
   Genes: WP_037439862.1 and WP_037442908.1 and WP_037445552.1 and WP_037445553.1

6. PLCD
   H2O + Phosphatidyl 1D myo inositol -> 1,2-Diacyl-sn-glycerol (dihexadecanoyl, n-C16:0) + H+ + 1D-myo-Inositol 1-phosphate  (cytosol)